Organism: Cryobacterium gelidum. Proteins placed by automatic annotation (unreviewed entries).

Member: assimilatory sulfite reductase (ferredoxin) (EC 1.8.7.1). Genes: nirB (E3T50_01035, A0A4R9B0N8)
  hydrogen sulfide + 6 oxidized [2Fe-2S]-[ferredoxin] + 3 H2O = sulfite + 6 reduced [2Fe-2S]-[ferredoxin] + 7 H(+) [RHEA:23132]

Pathway: nitrate reduction (assimilation) (nitrogen metabolism) in Cryobacterium gelidum.
